MapMan bin: Carbohydrate metabolism > starch metabolism > degradation > sugar translocation > glucose transporter (GlcT)
Species: Setaria viridis
Database: MapMan bin assignment (PLAZA 5.0)
Identifier: 3.2.3.4.2
Parent bin: Carbohydrate metabolism > starch metabolism > degradation > sugar translocation

Genes assigned to this bin (1):
- LOC117855851 (plastidic glucose transporter 4)
